Pathway: D-Amino acid metabolism - Streptococcus toyakuensis
KEGG pathway stoy00470
Organism: Streptococcus toyakuensis (Prokaryotes > Bacteria > Bacilli > Streptococcus)
Derived from the reference map by orthology, which does not show that the pathway is active here.
Class: Metabolism > Metabolism of other amino acids

Reactions:
  L-Alanine <=> D-Alanine (R00401, EC 5.1.1.1). Catalysed by alanine racemase: STYK_05420.
  D-Alanine => D-Alanyl-D-alanine. ATP + 2 D-Alanine <=> ADP + Orthophosphate + D-Alanyl-D-alanine (R01150, EC 6.3.2.4). Catalysed by D-alanine-D-alanine ligase: ddL (STYK_05610).
  D-Alanine => O-D-Alanyl-poly(ribitol phosphate). ATP + D-Alanine + Poly(ribitol phosphate) <=> AMP + Diphosphate + O-D-Alanyl-poly(ribitol phosphate) (R02718, EC 6.1.1.13). Catalysed by D-alanine--poly(phosphoribitol) ligase subunit 1: dltA (STYK_19100); D-alanine--poly(phosphoribitol) ligase subunit 2: dltC (STYK_19080).
  D-Glutamate => UDP-N-acetylmuramoyl-L-alanyl-D-glutamate. ATP + UDP-N-acetylmuramoyl-L-alanine + D-Glutamate <=> ADP + Orthophosphate + UDP-N-acetylmuramoyl-L-alanyl-D-glutamate (R02783, EC 6.3.2.9). Catalysed by UDP-N-acetylmuramoylalanine--D-glutamate ligase: murD (STYK_14040).
  L-Glutamate <=> D-Glutamate (R00260, EC 5.1.1.3). Catalysed by glutamate racemase: murI (STYK_02970).
  meso-2,6-Diaminoheptanedioate => L-Lysine. meso-2,6-Diaminoheptanedioate <=> L-Lysine + CO2 (R00451, EC 4.1.1.20). Catalysed by diaminopimelate decarboxylase: lysA (STYK_02660).
